L-kynurenine degradation in Trematosphaeria pertusa

Class: Amino-acid degradation. Proteins placed by automatic annotation (unreviewed entries).

Sub-pathway: L-alanine and anthranilate from L-kynurenine
Step 1 of 1: kynureninase (EC 3.7.1.3). Genes: BNA5 (BU26DRAFT_468756, A0A6A6HVX5), BNA5 (BU26DRAFT_484789, A0A6A6IG69)
  L-kynurenine + H2O = anthranilate + L-alanine + H(+) [RHEA:16813]
  3-hydroxy-L-kynurenine + H2O = 3-hydroxyanthranilate + L-alanine + H(+) [RHEA:25143]
